Ubiquinone biosynthesis in Candidatus Pantoea floridensis

Class: Cofactor biosynthesis. Proteins placed by automatic annotation (unreviewed entries).

Member: chorismate lyase (EC 4.1.3.40). Genes: ubiC (SAMN06273570_1465, A0A286BSN5)
  chorismate = 4-hydroxybenzoate + pyruvate [RHEA:16505]
Member: 4-hydroxybenzoate polyprenyltransferase (EC 2.5.1.39). Genes: ubiA (SAMN06273570_1464, A0A286BSN3)
  all-trans-octaprenyl diphosphate + 4-hydroxybenzoate = 4-hydroxy-3-(all-trans-octaprenyl)benzoate + diphosphate [RHEA:27782]
Member: 2-methoxy-6-polyprenyl-1,4-benzoquinol methylase (EC 2.1.1.201); demethylmenaquinone methyltransferase (EC 2.1.1.163). Genes: ubiE (SAMN06273570_1588, A0A286BSW6)
  a 2-methoxy-6-(all-trans-polyprenyl)benzene-1,4-diol + S-adenosyl-L-methionine = a 5-methoxy-2-methyl-3-(all-trans-polyprenyl)benzene-1,4-diol + S-adenosyl-L-homocysteine + H(+) [RHEA:28286]
  a 2-demethylmenaquinol + S-adenosyl-L-methionine = a menaquinol + S-adenosyl-L-homocysteine + H(+) [RHEA:42640]
Member: 4-hydroxy-3-polyprenylbenzoate decarboxylase (EC 4.1.1.98). Genes: ubiD (SAMN06273570_1579, A0A286BT10)
  a 4-hydroxy-3-(all-trans-polyprenyl)benzoate + H(+) = a 2-(all-trans-polyprenyl)phenol + CO2 [RHEA:41680]
Member: 3-demethylubiquinol 3-O-methyltransferase (EC 2.1.1.64); 2-polyprenyl-6-hydroxyphenol methylase (EC 2.1.1.222). Genes: ubiG (SAMN06273570_3155, A0A286BX55)
  a 3-demethylubiquinol + S-adenosyl-L-methionine = a ubiquinol + S-adenosyl-L-homocysteine + H(+) [RHEA:44380]
  a 3-(all-trans-polyprenyl)benzene-1,2-diol + S-adenosyl-L-methionine = a 2-methoxy-6-(all-trans-polyprenyl)phenol + S-adenosyl-L-homocysteine + H(+) [RHEA:31411]
Other members. Genes: SAMN06273570_0659 (A0A286BPV2), ubiV (SAMN06273570_1268, A0A286BS21), ubiT (SAMN06273570_1266, A0A286BS22), ubiU (SAMN06273570_1267, A0A286BS52), ubiB (SAMN06273570_1586, A0A286BSV9), ubiJ (SAMN06273570_1587, A0A286BSX8), ubiK (SAMN06273570_2419, A0A286BV50), SAMN06273570_2613 (A0A286BVM2), SAMN06273570_2612 (A0A286BVP0)
